Gluconeogenesis in Oceanithermus profundus DSM 14977

Genome GCF_000183745.1 (Deinococcota); 3 of 6 orthologous groups present.

- PpsA, Phosphoenolpyruvate synthase/pyruvate phosphate dikinase (COG0574; EC 2.7.9.1;EC 2.7.9.2): OCEPR_RS03855 (WP_013457392.1, 802 aa), OCEPR_RS04665 (WP_013457555.1, 869 aa)
- PckA, Phosphoenolpyruvate carboxykinase, ATP-dependent (COG1866; EC 4.1.1.49): OCEPR_RS02455 (WP_013457124.1, 528 aa)
- SuhB, Archaeal fructose-1,6-bisphosphatase (COG0483; EC 3.1.3.11): OCEPR_RS04490 (WP_013457521.1, 259 aa)
Not found in this genome: PckG (COG1274), Fbp (COG0158), FbpC (COG3855)
